Organism: Oryza alta
Source: MapMan bin assignment (PLAZA 5.0)

Large subunit delta (2):
GWHGAZTO003010, GWHGAZTO019866

Large subunit beta (2):
GWHGAZTO059480, GWHGAZTO007171

Medium subunit mu (2):
GWHGAZTO034566, GWHGAZTO083473

Small subunit sigma (2):
GWHGAZTO001314, GWHGAZTO022908

MapMan bin: Vesicle trafficking > post-Golgi trafficking > clathrin coated vesicle (CCV) machinery > AP-3 cargo adaptor complex
Identifier: 22.3.1.4
Parent bin: Vesicle trafficking > post-Golgi trafficking > clathrin coated vesicle (CCV) machinery
Child terms with annotated genes: Vesicle trafficking > post-Golgi trafficking > clathrin coated vesicle (CCV) machinery > AP-3 cargo adaptor complex > large subunit delta (AP3D) (2); Vesicle trafficking > post-Golgi trafficking > clathrin coated vesicle (CCV) machinery > AP-3 cargo adaptor complex > large subunit beta (AP3B) (2); Vesicle trafficking > post-Golgi trafficking > clathrin coated vesicle (CCV) machinery > AP-3 cargo adaptor complex > medium subunit mu (AP3M) (2); Vesicle trafficking > post-Golgi trafficking > clathrin coated vesicle (CCV) machinery > AP-3 cargo adaptor complex > small subunit sigma (AP3S) (2)
